Conexivisphaera calida NAS-02

Carbohydrate-active enzymes of this genome, by CAZy family (locus or protein name [GenBank protein]).
Taxonomy ID: 1874277
Lineage: cellular organisms; Archaea; Thermoproteati; Nitrososphaerota; Conexivisphaeria; Conexivisphaerales; Conexivisphaeraceae; Conexivisphaera
Glycoside Hydrolases (GH) in 3 proteins; GlycosylTransferases (GT) in 14 proteins

GH15
  NAS2_0752 [BBE42141.1]
  NAS2_1346 [BBE42734.1]
GH57
  NAS2_0392 [BBE41783.1]
GT1
  NAS2_1557 (fragment) [BBE42934.1]
GT2
  NAS2_0943 [BBE42332.1]
  NAS2_0556 [BBE41945.1]
  NAS2_0660 [BBE42049.1]
  NAS2_0642 [BBE42031.1]
GT4
  NAS2_0396 [BBE41787.1]
  NAS2_1396 (fragment) [BBE42783.1]
  NAS2_1367 [BBE42754.1]
  NAS2_1381 [BBE42768.1]
  NAS2_1365 [BBE42752.1]
  NAS2_1347 [BBE42735.1]
  NAS2_0397 [BBE41788.1]
GT35
  NAS2_0391 [BBE41782.1]
GT66
  NAS2_1502 [BBE42882.1]